Acinetobacter haemolyticus XH900
================================

Carbohydrate-active enzymes of this genome, by CAZy family (locus or protein name [GenBank protein]).
Taxonomy ID: 29430
Lineage: cellular organisms; Bacteria; Pseudomonadati; Pseudomonadota; Gammaproteobacteria; Moraxellales; Moraxellaceae; Acinetobacter
Glycoside Hydrolases (GH) in 10 proteins; GlycosylTransferases (GT) in 15 proteins; Carbohydrate Esterases (CE) in 2 proteins; Carbohydrate-Binding Modules (CBM) in 4 proteins

GH3 (1): BSR56_02715 [ATZ66372.1]
GH23 (4): BSR56_13150 [ATZ68200.1]; BSR56_14835 [ATZ68496.1]; BSR56_11335 [ATZ67881.1]; BSR56_11350 [ATZ67884.1]
GH23+CBM50+CBM50+CBM50+CBM50+CBM50+CBM50+CBM50 (1): BSR56_05895 [ATZ66924.1]
GH25 (1): BSR56_14780 [ATZ68487.1]
GH103 (1): BSR56_06680 [ATZ67065.1]
GHnc (2): BSR56_06675 [ATZ67064.1]; BSR56_10675 [ATZ67761.1]
GT4 (3): BSR56_15625 [ATZ68623.1]; BSR56_12915 [ATZ68163.1]; BSR56_15630 [ATZ68624.1]
GT19 (1): BSR56_08240 [ATZ67345.1]
GT25 (2): BSR56_12775 [ATZ68138.1]; BSR56_12740 [ATZ68133.1]
GT28 (1): BSR56_00700 [ATZ66019.1]
GT30 (1): BSR56_00825 [ATZ66043.1]
GT51 (4): BSR56_11135 [ATZ67845.1]; BSR56_06980 [ATZ67114.1]; BSR56_01570 [ATZ66167.1]; BSR56_05370 [ATZ66835.1]
GT73 (1): BSR56_12750 [ATZ68135.1]
GT119 (2): BSR56_06685 [ATZ67066.1]; BSR56_14325 [ATZ68406.1]
CE4 (1): BSR56_09630 [ATZ67590.1]
CE11 (1): BSR56_00730 [ATZ66025.1]
CBM50 (3): BSR56_10005 [ATZ67652.1]; BSR56_14940 [ATZ68510.1]; BSR56_04320 [ATZ66657.1]